2029117.3 (emmamglass/ProbioticsAndWomensHealth): Glyoxylate and dicarboxylate metabolism
Organism: Vandammella animalimorsus
12 reactions and 22 genes.
The model file names no subsystems; reactions are grouped by the subsystem or pathway that their identifiers have in BiGG, VMH, KEGG or MetaCyc, so a group may be only a fragment of its pathway.
Gene identifiers with a prefix, such as bme:BMEII0327, appear to be sequence matches in KEGG and can belong to other species.

- 2-Phosphoglycolate + H2O → Glycolate + Phosphate in the cytosol. Phosphoglycolate Phosphatase, Glyoxysomal (EC 3.1.3.18), encoded by bme:BMEII0327 or rpj:N234_28295 or cke:B5M06_06805 or cof:FOZ74_03620.
- O2 + Glycolate → H2O2 + Glyoxalate in the cytosol. (S)-2-Hydroxy-Acid Oxidase (EC 1.1.3.15), encoded by tcu:Tcur_0108.
- D-threo-Isocitric acid ⇌ Succinate + Glyoxalate in the cytosol. ICL (EC 4.1.3.1), encoded by mela:C6568_15210.
- Oxalate + H+ → CO2 + Formate in the cytosol. Oxalate Decarboxylase (EC 4.1.1.2), encoded by blh:BaLi_c36390.
- Formate + NAD → NADH + CO2 in the cytosol. Nad+ Oxidoreductase (EC 1.17.1.9, 1.2.1.2), encoded by xyk:GT347_11465 or xyk:GT347_11460 or rge:RGE_11420 or rpa:RPA0732.
- H2O + 10-Formyltetrahydrofolate ⇌ Formate + H+ + Tetrahydrofolate in the cytosol. Formyltetrahydrofolate Hydrolase (EC 3.5.1.10), encoded by acid:CBP33_01775.
- NAD + Glycine + Tetrahydrofolate ⇌ NADH + CO2 + NH3 + 5-10-Methylenetetrahydrofolate in the cytosol. Aminomethyltransferase (EC 1.4.4.2, 1.8.1.4, 2.1.2.10), encoded by otk:C6570_11205 or cke:B5M06_16055 or age:AA314_08926 or ack:C380_10915 or pcq:PcP3B5_36010.
- 2 H2O2 → 2 H2O + O2 in the cytosol. CAT (EC 1.11.1.21, 1.11.1.6), encoded by rsa:RSal33209_0845 or aber:BSR55_18920.
- (R)-3-Hydroxybutanoyl-CoA + NADP ⇌ NADPH + H+ + Acetoacetyl-CoA in the cytosol. (R)-3-Hydroxybutanoyl-CoA:NADP+ oxidoreductase (EC 1.1.1.36), encoded by snn:EWH46_09585.
- Hydroxypyruvate ⇌ Tartronate semialdehyde in the cytosol. Hydroxypyruvate Aldose-Ketose-Isomerase (EC 5.3.1.22), encoded by mpt:Mpe_A3533.
- NADP + Glycerate ⇌ NADPH + H+ + Tartronate semialdehyde in the cytosol. (R)-Glycerate:NADP+ oxidoreductase (EC 1.1.1.60), encoded by ctt:CtCNB1_0910.
- NAD + Glycerate ⇌ NADH + H+ + Tartronate semialdehyde in the cytosol. 2-Hydroxy-3-Oxopropionate Reductase (EC 1.1.1.60), encoded by ctt:CtCNB1_0910.

Genes: xyk:GT347_11465, xyk:GT347_11460, rge:RGE_11420, rpa:RPA0732, bme:BMEII0327, rpj:N234_28295, cke:B5M06_06805, cof:FOZ74_03620, blh:BaLi_c36390, rsa:RSal33209_0845, aber:BSR55_18920, mela:C6568_15210, snn:EWH46_09585, otk:C6570_11205, cke:B5M06_16055, age:AA314_08926, ack:C380_10915, pcq:PcP3B5_36010, acid:CBP33_01775, tcu:Tcur_0108, mpt:Mpe_A3533, ctt:CtCNB1_0910